4-hydroxyphenylacetate degradation in Neisseria lactamica

Class: Aromatic compound metabolism. Proteins placed by automatic annotation (unreviewed entries).

Other members. Genes: hpaC (NCTC10616_01509, A0A378VM18)
